# Fatty Acid Oxidation (SMP0373456)

Organism: Lautropia mirabilis ATCC 51599
Category: Metabolite Pathway / Metabolic
Propagated by homology from SMP0000781

## Description
Fatty acid oxidation is also known as beta-oxidation. The fatty acid oxidation pathway converts fatty acids into acetyl-CoA under both anaerobic and aerobic conditions. Enzymes in this pathway can process short and long chain fatty acids, both starting the conversion of acyl-CoA to enoyl-CoA. The pathway continues in a cycle, each turn removing two carbon atoms from the input acyl-CoA to produce acetyl-CoA and NADH. Fatty acids are an important source of energy because they can be reduced due to their anhydrous properties. In addition, fatty acid oxidation yields more energy when compared to carbohydrates.

## Proteins
acetyl-CoA C-acetyltransferase

## Genes in the diagram
HMPREF0551_2664, HMPREF0551_2257, HMPREF0551_2002

## Compounds and other labels in the diagram
(3S)-3-hydroxyacyl-CoA ; a 2,3,4- saturated fatty acid; a 2,3,4-saturated fatty acyl CoA ; a 3-oxoacyl-CoA ; Acetyl-CoA; Adenosine monophosphate; Adenosine triphosphate; an oxidized electron-transfer flavoprotein ; a trans-2-enoyl-CoA ; Coenzyme A; Hydrogen Ion; NAD; NADH; Protein; Pyrophosphate; Reduced electron-transfer flavoprotein; Water